Organism: Psychroflexus sediminis. Proteins placed by automatic annotation (unreviewed entries).

Member: ribonucleoside-diphosphate reductase (EC 1.17.4.1). Genes: SAMN04488027_11255 (A0A1G7YHA1)
  a 2'-deoxyribonucleoside 5'-diphosphate + [thioredoxin]-disulfide + H2O = a ribonucleoside 5'-diphosphate + [thioredoxin]-dithiol [RHEA:23252]
Other members. Genes: SAMN04488027_11258 (A0A1G7YGU6)

Pathway: DNA replication (genetic information processing) in Psychroflexus sediminis.
